# DNA replication - Piscirickettsia salmonis
KEGG pathway psal03030
Organism: Piscirickettsia salmonis (Prokaryotes > Bacteria > other Gammaproteobacteria > Piscirickettsia)
Genes are placed on KEGG's reference pathway by orthology. The organism may not use every step.
Class: Genetic Information Processing > Replication and repair

A complex network of interacting proteins and enzymes is required for DNA replication. Generally, DNA replication follows a multistep enzymatic pathway. At the DNA replication fork, a DNA helicase (DnaB or MCM complex) precedes the DNA synthetic machinery and unwinds the duplex parental DNA in cooperation with the SSB or RPA. On the leading strand, replication occurs continuously in a 5 to 3 direction, whereas on the lagging strand, DNA replication occurs discontinuously by synthesis and joining of short Okazaki fragments. In prokaryotes, the leading strand replication apparatus consists of a DNA polymerase (pol III core), a sliding clamp (beta), and a clamp loader (gamma delta complex). The DNA primase (DnaG) is needed to form RNA primers. Normally, during replication of the lagging-strand DNA template, an RNA primer is removed either by an RNase H or by the 5 to 3 exonuclease activity of DNA pol I, and the DNA ligase joins the Okazaki fragments. In eukaryotes, three DNA polymerases (alpha, delta, and epsilon) have been identified. DNA primase forms a permanent complex with DNA polymerase alpha. PCNA and RFC function as a clamp and a clamp loader. FEN 1 and RNase H1 remove the RNA from the Okazaki fragments and DNA ligase I joins the DNA.

Genes:
* PSLF89_2177: DNA polymerase III subunit epsilon [K02342; EC 2.7.7.7]
* PSLF89_1259: DNA polymerase III subunit alpha [K02337; EC 2.7.7.7]
* PSLF89_1809: DNA polymerase III subunit gamma/tau [K02343; EC 2.7.7.7]
* PSLF89_794: DNA polymerase III subunit delta' [K02341; EC 2.7.7.7]
* PSLF89_407: DNA polymerase III subunit delta [K02340; EC 2.7.7.7]
* PSLF89_05195: DNA polymerase III subunit chi [K02339; EC 2.7.7.7]
* PSLF89_2: DNA polymerase III subunit beta [K02338; EC 2.7.7.7]
* PSLF89_2632: replicative DNA helicase [K02314; EC 5.6.2.3]
* PSLF89_1507: hypothetical protein [K02316; EC 2.7.7.101]
* PSLF89_2261: single-stranded DNA-binding protein [K03111]
* PSLF89_685: ribonuclease H [K03469; EC 3.1.26.4]
* rnhB (PSLF89_1258): ribonuclease HII [K03470; EC 3.1.26.4]
* PSLF89_38: DNA polymerase I [K02335; EC 2.7.7.7]
